NAD biosynthesis in Nitratifractor salsuginis DSM 16511

Genome GCF_000186245.1 (Campylobacterota); 6 of 9 orthologous groups present.

- NadB, Aspartate oxidase (COG0029; EC 1.4.3.16): NITSA_RS02160 (WP_013553389.1, 485 aa)
- NadA, Quinolinate synthase (COG0379; EC 2.5.1.72): NITSA_RS09595 (WP_013554834.1, 331 aa)
- NadC, Nicotinate-nucleotide pyrophosphorylase (COG0157; EC 2.4.2.19): NITSA_RS09590 (WP_013554833.1, 278 aa)
- NadD, Nicotinate mononucleotide adenylyltransferase (COG1057; EC 2.7.7.18): NITSA_RS00975 (WP_013553155.1, 188 aa)
- NadE, NAD+ synthase (COG0171; EC 6.3.1.5): NITSA_RS04625 (WP_013553864.1, 633 aa)
- PncC, Nicotinamide mononucleotide deamidase (COG1546; EC 3.5.1.42): NITSA_RS10770 (WP_013553589.1, 383 aa)
Not found in this genome: PncB (COG1488), NadR (COG1056), NadR3 (COG3172)
